Lelliottia_amnigena_S43_bc43__testmultiplegenomes_RAST_fbamodel_SEED_model (TheMEMOLab/SalmonMicrobialGenomeAtlas_SMGA): genome-scale metabolic model of Lelliottia amnigena
File Lelliottia_amnigena_S43_bc43__testmultiplegenomes.RAST.fbamodel.sbml in the GitHub repository TheMEMOLab/SalmonMicrobialGenomeAtlas_SMGA.

The model has 1637 reactions, 1543 metabolites and 2462 genes. Metabolites by compartment: cytosol_0 1231, extracellular_0 312.
The model file names no subsystems; reactions are grouped by the subsystem or pathway that their identifiers have in BiGG, VMH, KEGG or MetaCyc, so a group may be only a fragment of its pathway.

Subsystems (reactions, genes):
- Reactions with no subsystem: 393, 565
- Transport: 205, 679
- Exchange and demand reactions: 159, 0
- Purine metabolism: 80, 117
- Pyrimidine metabolism: 75, 78
- Fatty acid biosynthesis: 35, 22
- Glycine, serine and threonine metabolism: 28, 66
- Arginine and proline metabolism: 28, 69
- Porphyrin and chlorophyll metabolism: 22, 27
- Cysteine and methionine metabolism: 22, 42
- Phenylalanine, tyrosine and tryptophan biosynthesis: 21, 36
- Glycolysis / Gluconeogenesis: 20, 104
- Pentose phosphate pathway: 20, 44
- Pentose and glucuronate interconversions: 19, 46
- Alanine, aspartate and glutamate metabolism: 19, 80
- Amino sugar and nucleotide sugar metabolism: 19, 34
- Lipopolysaccharide biosynthesis: 19, 38
- Galactose metabolism: 18, 34
- Nicotinate and nicotinamide metabolism: 18, 35
- Ubiquinone and other terpenoid-quinone biosynthesis: 17, 43
- Fatty acid elongation: 14, 17
- Folate biosynthesis: 14, 19
- Starch and sucrose metabolism: 14, 54
- Histidine metabolism: 14, 27
- Pyruvate metabolism: 13, 45
- Fructose and mannose metabolism: 13, 16
- Pantothenate and CoA biosynthesis: 13, 21
- Vitamin B6 metabolism: 12, 24
- Lysine biosynthesis: 12, 19
- Citrate cycle (TCA cycle): 11, 34
- Valine, leucine and isoleucine biosynthesis: 11, 33
- Terpenoid backbone biosynthesis: 11, 15
- Riboflavin metabolism: 10, 14
- Glyoxylate and dicarboxylate metabolism: 10, 46
- Fatty Acid Degradation: 9, 17
- Thiamine metabolism: 9, 15
- Propanoate metabolism: 8, 40
- Glutathione metabolism: 8, 27
- One carbon pool by folate: 8, 12
- Methane metabolism: 7, 18
- Biotin metabolism: 7, 21
- Peptidoglycan biosynthesis: 7, 16
- superpathway of chorismate metabolism: 7, 15
- Valine, leucine and isoleucine degradation: 7, 13
- biotin biosynthesis I: 7, 10
- Nitrogen metabolism: 6, 30
- Phenylalanine metabolism: 6, 38
- Streptomycin biosynthesis: 6, 11
- molybdenum cofactor biosynthesis: 6, 9
- Glycerophospholipid metabolism: 5, 10
- Ascorbate and aldarate metabolism: 5, 7
- Glycerolipid metabolism: 4, 15
- Sulfur metabolism: 4, 13
- enterobacterial common antigen biosynthesis: 4, 4
- Carbon fixation in photosynthetic organisms: 3, 18
- Butanoate metabolism: 3, 7
- Lysine degradation: 3, 5
- D-Glutamine and D-glutamate metabolism: 3, 9
- glycerol-3-phosphate to cytochrome bo oxidase electron transfer: 2, 6
- Taurine and hypotaurine metabolism: 2, 10
- Carbon fixation pathways in prokaryotes: 2, 7
- aerobic respiration I (cytochrome c): 2, 15
- Biosynthesis of siderophore group nonribosomal peptides: 2, 3
- Lipid A-core biosynthesis (E. coli K-12): 2, 5
- 2-deoxy-D-glucose 6-phosphate degradation: 2, 5
- Inositol phosphate metabolism: 2, 1
- Aminobenzoate degradation: 2, 3
- Lipoic acid metabolism: 2, 1
- adenosylcobalamin biosynthesis II (aerobic): 2, 3
- D-Alanine metabolism: 2, 10
- Tryptophan metabolism: 2, 1
- beta-Alanine metabolism: 2, 4
- long-chain fatty acid activation: 2, 4
- thiazole biosynthesis II (aerobic bacteria): 2, 2
- bis(guanylyl molybdenum cofactor) biosynthesis: 2, 1
- Phosphonate and phosphinate metabolism: 2, 5
- (aminomethyl)phosphonate degradation: 1, 4
- mixed acid fermentation: 1, 12
- glycerol degradation I: 1, 1
- superoxide radicals degradation: 1, 4
- TCA cycle VII (acetate-producers): 1, 5
- ATP biosynthesis: 1, 12
- superpathway of methylglyoxal degradation: 1, 3
- pyruvate to cytochrome bo oxidase electron transfer: 1, 1
- sedoheptulose bisphosphate bypass: 1, 1
- pentose phosphate pathway (oxidative branch) I: 1, 1
- methanogenesis from H2 and CO2: 1, 1
- S-adenosyl-L-methionine cycle I: 1, 2
- superpathway of (Kdo)2-lipid A biosynthesis: 1, 5
- spermine and spermidine degradation I: 1, 2
- sporopollenin precursors biosynthesis: 1, 2
- Cyanoamino acid metabolism: 1, 4
- ketogluconate metabolism: 1, 3
- L-lysine biosynthesis I: 1, 1
- superpathway of phospholipid biosynthesis I (bacteria): 1, 3
- glucose and glucose-1-phosphate degradation: 1, 4
- Butirosin and neomycin biosynthesis: 1, 1
- rubber biosynthesis: 1, 3
- glycerol degradation V: 1, 1
- formaldehyde oxidation II (glutathione-dependent): 1, 4
- heterolactic fermentation: 1, 3
- Tyrosine metabolism: 1, 2
- Biosynthesis of unsaturated fatty acids: 1, 2
- ophiobolin F biosynthesis: 1, 3
- Selenocompound metabolism: 1, 2
- L-methionine salvage from L-homocysteine: 1, 2
- Styrene degradation: 1, 1
- trehalose biosynthesis I: 1, 3
- superpathway of histidine, purine, and pyrimidine biosynthesis: 1, 2
- 9-decynoate biosynthesis: 1, 5
- muropeptide degradation: 1, 2
- pyruvate fermentation to ethanol II: 1, 6
- superpathway of purine nucleotides de novo biosynthesis II: 1, 3
- aminopropanol phosphate biosynthesis II: 1, 1
- superpathway of fucose and rhamnose degradation: 1, 1
- thiamine diphosphate biosynthesis I (E. coli): 1, 1
- L-lysine degradation VII: 1, 0
- biotin biosynthesis II: 1, 3
- thiazole biosynthesis I (facultative anaerobic bacteria): 1, 2
- guanylyl molybdenum cofactor biosynthesis: 1, 1
- pyruvate fermentation to acetate and lactate I: 1, 9
- arsenic detoxification (yeast): 1, 2
- methylerythritol phosphate pathway I: 1, 1
- lipoate biosynthesis and incorporation III (Bacillus): 1, 2
- glycogen degradation I: 1, 11
- iron reduction and absorption: 1, 0

Biomass reaction GramNegativeBiomass auto biomass: 0.00280616 BIOT + 0.00280616 5-Methyltetrahydrofolate + RNA transcription + 0.00280616 Cu2+ + 0.00280616 FAD + 0.00280616 GSH + 0.241799 L-Isoleucine + 0.375389 L-Leucine + 0.00280616 Siroheme + 0.00280616 Fe2+ + 0.00280616 FMN + 0.184355 L-Proline + 0.135407 GTP + 0.00280616 UDP-N-acetylglucosamine + 0.00280616 10-Formyltetrahydrofolate + 0.0311453 Phosphatidylglycerol dioctadecanoyl + 0.00280616 Co2+ + 0.427934 L-Alanine + 0.00280616 Tetrahydrofolate + 0.285438 L-Lysine + 0.00280616 Ubiquinone-8 + 0.0169173 dCTP + Protein biosynthesis + 0.00280616 ACP + 35.5403 H2O + DNA replication + 0.120677 L-Tyrosine + 0.219088 L-Glutamate + 0.00280616 Riboflavin + 0.00280616 NAD + 0.50987 Glycine + 0.0169173 dGTP + 0.00280616 Putrescine + 0.0151231 TTP + 0.00280616 Calomide + 0.00280616 Mg + 0.00280616 Sulfate + 0.246697 L-Arginine + 0.200831 L-Asparagine + 0.00280616 Mn2+ + 40.1102 ATP + 0.0250106 Peptidoglycan polymer (n subunits) + 0.00280616 Zn2+ + 0.00280616 2-Demethylmenaquinone 8 + 0.00280616 K+ + 0.0250106 Bactoprenyl diphosphate + 0.00280616 S-Adenosyl-L-methionine + 0.00280616 Heme + 0.0761465 L-Cysteine + 0.200831 L-Aspartate + 0.00280616 Spermidine + 0.0311453 phosphatidylethanolamine dioctadecanoyl + 0.00280616 Pyridoxal phosphate + 0.00280616 Cl- + 0.0908319 UTP + 0.0151231 dATP + 0.0841036 CTP + 0.211073 L-Threonine + 0.00280616 TPP + 0.0472019 L-Tryptophan + 0.0250106 core oligosaccharide lipid A + 0.00280616 CoA + 0.352233 L-Valine + 0.00280616 Ca2+ + 0.179456 L-Serine + 0.0792636 L-Histidine + 0.127801 L-Methionine + 0.0311453 Stearoylcardiolipin (B. subtilis) + 0.219088 L-Glutamine + 0.00280616 NADP + 0.00280616 Menaquinone 8 + 0.00280616 fe3 + 0.154519 L-Phenylalanine => 40 ADP + 39.9972 Phosphate + 0.0250106 Peptidoglycan polymer (n-1 subunits) + Biomass + 0.00280616 Dimethylbenzimidazole + 0.00280616 apo-ACP + 40 H+ + 0.00280616 Cobinamide + 0.484599 PPi